# Glycerophospholipid metabolism - Pseudomonas pergaminensis
KEGG pathway ppeg00564
Organism: Pseudomonas pergaminensis (Prokaryotes > Bacteria > other Gammaproteobacteria > Pseudomonas)
The steps and any description are KEGG's general ones. This genome's genes are matched to them by orthology.
Only part of this genome's gene assignments is listed here.
Class: Metabolism > Lipid metabolism

[Phosphatidylethanolamine (PE) biosynthesis, PA => PS => PE (module M00093, complete in this genome)]
1. Phosphatidate => CDP-diacylglycerol. CTP + Phosphatidate <=> Diphosphate + CDP-diacylglycerol (R01799, EC 2.7.7.41). Catalysed by phosphatidate cytidylyltransferase: KUA23_29915.
2. CDP-diacylglycerol => Phosphatidylserine. CDP-diacylglycerol + L-Serine <=> CMP + Phosphatidylserine (R01800, EC 2.7.8.8). Catalysed by CDP-diacylglycerol---serine O-phosphatidyltransferase: pssA (KUA23_13635); CDP-diacylglycerol---serine O-phosphatidyltransferase: pssA (KUA23_25475).
3. Phosphatidylserine => Phosphatidylethanolamine. Phosphatidylserine <=> Phosphatidylethanolamine + CO2 (R02055, EC 4.1.1.65). Catalysed by phosphatidylserine decarboxylase: asd (KUA23_02585).

[Further reactions]
sn-Glycerol 3-phosphate <=> Glycerone phosphate. sn-Glycerol 3-phosphate + NAD+ <=> Glycerone phosphate + NADH + H+ (R00842, EC 1.1.1.94). Catalysed by glycerol-3-phosphate dehydrogenase (NAD(P)+): KUA23_09510.
1-Acyl-sn-glycerol 3-phosphate => Phosphatidate. Phosphatidate + CoA <=> 1-Acyl-sn-glycerol 3-phosphate + Acyl-CoA (R02241, EC 2.3.1.51). Catalysed by 1-acyl-sn-glycerol-3-phosphate acyltransferase: KUA23_00040, KUA23_22675.
sn-Glycerol 3-phosphate <=> Glycerone phosphate. sn-Glycerol 3-phosphate + NADP+ <=> Glycerone phosphate + NADPH + H+ (R00844, EC 1.1.1.94). Catalysed by glycerol-3-phosphate dehydrogenase (NAD(P)+): KUA23_09510.
sn-Glycerol 3-phosphate <=> Glycerone phosphate. sn-Glycerol 3-phosphate + FAD <=> Glycerone phosphate + FADH2 (R00848, EC 1.1.5.3). Catalysed by glycerol-3-phosphate dehydrogenase: glpD (KUA23_05875).
sn-Glycerol 3-phosphate => 1-Acyl-sn-glycerol 3-phosphate. sn-Glycerol 3-phosphate + Acyl-CoA <=> 1-Acyl-sn-glycerol 3-phosphate + CoA (R00851, EC 2.3.1.15). Catalysed by glycerol-3-phosphate O-acyltransferase: plsB (KUA23_06345).
sn-Glycerol 3-phosphate => 1-Acyl-sn-glycerol 3-phosphate. Acyl phosphate + sn-Glycerol 3-phosphate <=> 1-Acyl-sn-glycerol 3-phosphate + Orthophosphate (R12241, EC 2.3.1.275). Catalysed by acyl phosphate:glycerol-3-phosphate acyltransferase: plsY (KUA23_27325).
Ethanolamine <=> Acetaldehyde. Ethanolamine <=> Acetaldehyde + Ammonia (R00749, EC 4.3.1.7). Catalysed by ethanolamine ammonia-lyase small subunit: eutC (KUA23_26530).
CDP-diacylglycerol => Phosphatidylglycerophosphate. CDP-diacylglycerol + sn-Glycerol 3-phosphate <=> CMP + Phosphatidylglycerophosphate (R01801, EC 2.7.8.5). Catalysed by CDP-diacylglycerol---glycerol-3-phosphate 3-phosphatidyltransferase: pgsA (KUA23_18800).
CDP-diacylglycerol => Phosphatidylcholine. CDP-diacylglycerol + Choline <=> CMP + Phosphatidylcholine (R05794, EC 2.7.8.24). Catalysed by phosphatidylcholine synthase: pcsA (KUA23_13055).

[Modules complete in this genome]
Phosphatidylethanolamine (PE) biosynthesis, PA => PS => PE (M00093)
